Lipid metabolism > lipid degradation > fatty acid degradation > auxiliary degradation activities
Fragaria vesca, MapMan bin assignment (PLAZA 5.0)

Identifier: 5.7.3.5
Parent bin: Lipid metabolism > lipid degradation > fatty acid degradation
Child terms with annotated genes: Lipid metabolism > lipid degradation > fatty acid degradation > auxiliary degradation activities > dodecenoyl-CoA isomerase (2); Lipid metabolism > lipid degradation > fatty acid degradation > auxiliary degradation activities > dienoyl-CoA isomerase (1); Lipid metabolism > lipid degradation > fatty acid degradation > auxiliary degradation activities > dienoyl-CoA reductase (2); Lipid metabolism > lipid degradation > fatty acid degradation > auxiliary degradation activities > acyl-CoA thioesterase (2)

Lipid metabolism > lipid degradation > fatty acid degradation > auxiliary degradation activities > dodecenoyl-CoA isomerase (2):
FvH4_7g21971 FvH4_4g03200

Lipid metabolism > lipid degradation > fatty acid degradation > auxiliary degradation activities > dienoyl-CoA isomerase (1):
- FvH4_4g23150

Lipid metabolism > lipid degradation > fatty acid degradation > auxiliary degradation activities > dienoyl-CoA reductase (2):
FvH4_3g12490, FvH4_3g14740

Lipid metabolism > lipid degradation > fatty acid degradation > auxiliary degradation activities > acyl-CoA thioesterase (2):
FvH4_4g27130, FvH4_4g27160
